# Riboflavin metabolism - Acropora muricata (staghorn coral)
KEGG pathway amua00740
Organism: Acropora muricata (staghorn coral) (Eukaryotes > Animals > other Eumetazoa > Cnidarians)
Genes are placed on KEGG's reference pathway by orthology. The organism may not use every step.
Only part of this genome's gene assignments is listed here.
Class: Metabolism > Metabolism of cofactors and vitamins

Reactions
- FAD => FMN. FAD + H2O <=> AMP + FMN (R00160, EC 3.6.1.9). Catalysed by ectonucleotide pyrophosphatase/phosphodiesterase family member 1/3: 136898654.
